ADP-L-glycero-beta-D-manno-heptose biosynthesis in Pseudomonas frederiksbergensis

Class: Nucleotide-sugar biosynthesis. Proteins placed by automatic annotation (unreviewed entries).

Sub-pathway: ADP-L-glycero-beta-D-manno-heptose from D-glycero-beta-D-manno-heptose 7-phosphate
Step 1 of 4: D-glycero-beta-D-manno-heptose-7-phosphate kinase (EC 2.7.1.167); D-glycero-beta-D-manno-heptose 1-phosphate adenylyltransferase (EC 2.7.7.70). Genes: hldE (BK666_15835, A0A423K1V2)
  D-glycero-beta-D-manno-heptose 7-phosphate + ATP = D-glycero-beta-D-manno-heptose 1,7-bisphosphate + ADP + H(+) [RHEA:27473]
  D-glycero-beta-D-manno-heptose 1-phosphate + ATP + H(+) = ADP-D-glycero-beta-D-manno-heptose + diphosphate [RHEA:27465]
Step 3 of 4: D-glycero-beta-D-manno-heptose 1-phosphate adenylyltransferase (EC 2.7.7.70); D-glycero-beta-D-manno-heptose-7-phosphate kinase (EC 2.7.1.167). Genes: hldE (BLL42_11215, A0A1J0EKB3)
  D-glycero-beta-D-manno-heptose 1-phosphate + ATP + H(+) = ADP-D-glycero-beta-D-manno-heptose + diphosphate [RHEA:27465]
  D-glycero-beta-D-manno-heptose 7-phosphate + ATP = D-glycero-beta-D-manno-heptose 1,7-bisphosphate + ADP + H(+) [RHEA:27473]
